Phenylalanine, tyrosine and tryptophan biosynthesis in Clostridia bacterium UC5.1-2E3 (metagenomic species pangenome msp_0647)
Subsystem of Gut microbiome atlas model msp_0647, a genome-scale metabolic model of Clostridia bacterium UC5.1-2E3 (metagenomic species pangenome msp_0647). It holds 17 reactions.
The model file names no subsystems; reactions are grouped by the subsystem or pathway that their identifiers have in BiGG, VMH, KEGG or MetaCyc, so a group may be only a fragment of its pathway.

1. L-Serine hydro-lyase (adding indoleglycerol-phosphate), EC 4.2.1.20
   L-Serine + indol → H2O + L-Tryptophan  (cytosol)

2. L-Arogenate hydro-lyase (decarboxylating), EC 4.2.1.51, 4.2.1.91
   H+ + Pretyrosine → H2O + CO2 + L-Phenylalanine  (cytosol)

3. Phosphoenolpyruvate:D-erythrose-4-phosphate, EC 2.5.1.54, 4.1.2.15
   H2O + Phosphoenolpyruvate + D-Erythrose4-phosphate → Phosphate + H+ + DAHP  (cytosol)

4. 2-Dehydro-3-deoxy-D-arabino-heptonate 7-phosphate phosphate-lyase, EC 4.2.3.4, 4.6.1.3
   DAHP → Phosphate + H+ + 5-Dehydroquinate  (cytosol)

5. 3-Dehydroquinate hydro-lyase, EC 4.2.1.10
   5-Dehydroquinate → H2O + 3-Dehydroshikimate  (cytosol)

6. Shikimate:NADP+ 5-oxidoreductase, EC 1.1.1.25, 1.1.1.282
   NADP + Shikimate ⇌ NADPH + H+ + 3-Dehydroshikimate  (cytosol)

7. (1S,2R)-1-C-(indol-3-yl)glycerol 3-phosphate, EC 4.1.2.8, 4.2.1.20
   Glyceraldehyde3-phosphate + indol → Indoleglycerol phosphate  (cytosol)

8. ATP:shikimate 3-phosphotransferase, EC 2.7.1.71
   ATP + Shikimate → ADP + 3-phosphoshikimate  (cytosol)

9. Phosphoenolpyruvate:3-phosphoshikimate, EC 2.5.1.19
   Phosphoenolpyruvate + 3-phosphoshikimate ⇌ Phosphate + H+ + 5-O--1-Carboxyvinyl-3-phosphoshikimate  (cytosol)

10. 5-O-(1-Carboxyvinyl)-3-phosphoshikimate phosphate-lyase, EC 4.2.3.5
   5-O--1-Carboxyvinyl-3-phosphoshikimate → Phosphate + H+ + Chorismate  (cytosol)

11. Chorismate pyruvate-lyase (amino-accepting), EC 4.1.3.27
   NH3 + Chorismate → H2O + Pyruvate + H+ + Anthranilate  (cytosol)

12. N-(5-Phospho-D-ribosyl)anthranilate:pyrophosphate, EC 2.4.2.18
   Anthranilate + PRPP → PPi + N-5-phosphoribosyl-anthranilate  (cytosol)

13. N-(5-Phospho-beta-D-ribosyl)anthranilate ketol-isomerase, EC 5.3.1.24
   N-5-phosphoribosyl-anthranilate ⇌ 1-(2-carboxyphenylamino)-1-deoxyribulose 5-phosphate  (cytosol)

14. 1-(2-Carboxyphenylamino)-1-deoxy-D-ribulose-5-phosphate, EC 4.1.1.48
   H+ + 1-(2-carboxyphenylamino)-1-deoxyribulose 5-phosphate → H2O + CO2 + Indoleglycerol phosphate  (cytosol)

15. Chorismate pyruvate-lyase (amino-accepting), EC 4.1.3.27
   L-Glutamine + Chorismate → Pyruvate + L-Glutamate + H+ + Anthranilate  (cytosol)

16. Chorismate pyruvatemutase, EC 5.4.99.5
   Chorismate → Prephenate  (cytosol)

17. Prephenate hydro-lyase (decarboxylating), EC 4.2.1.51, 4.2.1.91
   H+ + Prephenate → H2O + CO2 + Phenylpyruvate  (cytosol)